Organism: Pseudomonas kuykendallii. Proteins placed by automatic annotation (unreviewed entries).

Member: tRNA (guanine(46)-N(7))-methyltransferase (EC 2.1.1.33). Genes: trmB (SAMN05216287_0399, A0A1H2RLR4)
  guanosine(46) in tRNA + S-adenosyl-L-methionine = N(7)-methylguanosine(46) in tRNA + S-adenosyl-L-homocysteine [RHEA:42708]

Pathway: N(7)-methylguanine-tRNA biosynthesis (trna modification) in Pseudomonas kuykendallii.
